# Enzyme classification > EC_1 oxidoreductases > EC_1.3 oxidoreductase acting on CH-CH group of donor

Organism: Tarenaya hassleriana
Source: MapMan bin assignment (PLAZA 5.0)

Genes assigned to this bin (26):
THA.LOC104798498, THA.LOC104801582, THA.LOC104801897, THA.LOC104802341, THA.LOC104802380, THA.LOC104802919, THA.LOC104803216, THA.LOC104804128, THA.LOC104807310, THA.LOC104809060, THA.LOC104810435, THA.LOC104811161, THA.LOC104811359, THA.LOC104811381, THA.LOC104811382, THA.LOC104811383, THA.LOC104811384, THA.LOC104812957, THA.LOC104813416, THA.LOC104813821, THA.LOC104813822, THA.LOC104813823, THA.LOC104814402, THA.LOC104814409, THA.LOC104819544,
THA.LOC104820880

Identifier: 50.1.3
Parent bin: Enzyme classification > EC_1 oxidoreductases
